Selenocysteinyl-tRNA(Sec) biosynthesis in Vibrio agarilyticus

Class: Aminoacyl-tRNA biosynthesis. Proteins placed by automatic annotation (unreviewed entries).

Sub-pathway: L-seryl-tRNA(Sec) from L-serine and tRNA(Sec)
Step 1 of 1: serine--tRNA ligase (EC 6.1.1.11). Genes: serS (HGP28_01025, A0A7X8YFB4)
  tRNA(Ser) + L-serine + ATP = L-seryl-tRNA(Ser) + AMP + diphosphate + H(+) [RHEA:12292]
  tRNA(Sec) + L-serine + ATP = L-seryl-tRNA(Sec) + AMP + diphosphate + H(+) [RHEA:42580]
